# NAP targets

Organism: Arabidopsis thaliana
Source: PlantRegMap

Targets from ChIP-seq or literature (3):
LTI78, KIN2, ASN1

Transcription factor gene: AT1G69490
